UMP biosynthesis via de novo pathway in Sphaerotilus montanus

Class: Pyrimidine metabolism. Proteins placed by automatic annotation (unreviewed entries).

Sub-pathway: (S)-dihydroorotate from bicarbonate
Step 1 of 3: carbamoyl-phosphate synthase (glutamine-hydrolyzing) (EC 6.3.5.5); glutaminase (EC 3.5.1.2). Genes: carA (BDD16_004219, A0A7Y9U7K4)
  hydrogencarbonate + L-glutamine + 2 ATP + H2O = carbamoyl phosphate + L-glutamate + 2 ADP + phosphate + 2 H(+) [RHEA:18633]
  L-glutamine + H2O = L-glutamate + NH4(+) [RHEA:15889]
Step 1 of 3: carbamoyl-phosphate synthase (glutamine-hydrolyzing) (EC 6.3.5.5); carbamoyl-phosphate synthase (ammonia) (EC 6.3.4.16). Genes: carB (BDD16_004218, A0A7Y9U8T6)
  hydrogencarbonate + L-glutamine + 2 ATP + H2O = carbamoyl phosphate + L-glutamate + 2 ADP + phosphate + 2 H(+) [RHEA:18633]
  hydrogencarbonate + NH4(+) + 2 ATP = carbamoyl phosphate + 2 ADP + phosphate + 2 H(+) [RHEA:18029]
Step 2 of 3: aspartate carbamoyltransferase (EC 2.1.3.2). Genes: pyrB (BDD16_001182, A0A7Y9QVK6)
  carbamoyl phosphate + L-aspartate = N-carbamoyl-L-aspartate + phosphate + H(+) [RHEA:20013]
Step 3 of 3: dihydroorotase (EC 3.5.2.3). Genes: pyrC (BDD16_002252, A0A7Y9U795)
  (S)-dihydroorotate + H2O = N-carbamoyl-L-aspartate + H(+) [RHEA:24296]

Sub-pathway: orotate from (S)-dihydroorotate (quinone route)
Step 1 of 1: dihydroorotate dehydrogenase (quinone) (EC 1.3.5.2). Genes: pyrD (BDD16_000640, A0A7Y9QW08)
  (S)-dihydroorotate + a quinone = orotate + a quinol [RHEA:30187]

Sub-pathway: UMP from orotate
Step 1 of 2: orotate phosphoribosyltransferase (EC 2.4.2.10). Genes: pyrE (BDD16_001673, A0A7Y9R0F6)
  orotidine 5'-phosphate + diphosphate = orotate + 5-phospho-alpha-D-ribose 1-diphosphate [RHEA:10380]
Step 2 of 2: orotidine-5'-phosphate decarboxylase (EC 4.1.1.23). Genes: pyrF (BDD16_002064, A0A7Y9QX49)
  orotidine 5'-phosphate + H(+) = UMP + CO2 [RHEA:11596]
